Glycerophospholipid metabolism in Marinobacter santoriniensis NKSG1 (part 1 of 2)
Subsystem of EMBL GEMs Marinobacter santoriniensis NKSG1, a genome-scale metabolic model of Marinobacter santoriniensis NKSG1. It holds 172 reactions and 23 genes.
The model file names no subsystems; reactions are grouped by the subsystem or pathway that their identifiers have in BiGG, VMH, KEGG or MetaCyc, so a group may be only a fragment of its pathway.

1. Acyl-(acyl carrier protein):phosphate acyltransferase (C12:0)
   Dodecanoyl-ACP (n-C12:0ACP) + H+ + Phosphate -> Acyl carrier protein + Dodecanoly-phosphate (n-C12:0)  (cytosol)
   Genes: WP_008938713.1 and WP_008938716.1

2. Acyl-phosphate:glycerol-3-phosphate acyltransferase (C12:0)
   Dodecanoly-phosphate (n-C12:0) + Glycerol 3-phosphate -> 1-dodecanoyl-sn-glycerol 3-phosphate + H+ + Phosphate  (cytosol)
   Genes: WP_008940617.1

3. 1-tetradecanoyl-sn-glycerol 3-phosphate O-acyltransferase (n-C12:0), EC 2.3.1.51
   1-dodecanoyl-sn-glycerol 3-phosphate + Dodecanoyl-ACP (n-C12:0ACP) -> Acyl carrier protein + 1,2-didodecanoyl-sn-glycerol 3-phosphate  (cytosol)
   Genes: WP_008939714.1 or WP_008939773.1

4. CDP-diacylglycerol synthetase (n-C12:0), EC 2.7.7.41
   CTP + H+ + 1,2-didodecanoyl-sn-glycerol 3-phosphate -> CDP-1,2-didodecanoylglycerol + Diphosphate  (cytosol)
   Genes: WP_008937777.1

5. Phosphatidylglycerol synthase (n-C12:0), EC 2.7.8.5
   CDP-1,2-didodecanoylglycerol + Glycerol 3-phosphate -> CMP + H+ + Phosphatidylglycerophosphate (didodecanoyl, n-C12:0)  (cytosol)
   Genes: WP_008937981.1 or WP_040886656.1

6. Phosphatidylglycerol phosphate phosphatase (n-C14:0), EC 3.1.3.27
   H2O + Phosphatidylglycerophosphate (didodecanoyl, n-C12:0) -> Phosphatidylglycerol (didodecanoyl, n-C12:0) + Phosphate  (cytosol)
   Genes: WP_008940788.1

7. Phosphatidylserine syntase (n-C12:0), EC 2.7.8.8
   CDP-1,2-didodecanoylglycerol + L-Serine -> CMP + H+ + Phosphatidylserine (didodecanoyl, n-C12:0)  (cytosol)
   Genes: WP_008940825.1

8. Phosphatidylserine decarboxylase (n-C12:0), EC 4.1.1.65
   H+ + Phosphatidylserine (didodecanoyl, n-C12:0) -> CO2 + Phosphatidylethanolamine (didodecanoyl, n-C12:0)  (cytosol)
   Genes: WP_008939009.1

9. Phosphatidate phosphatase (n-C12:0)
   H2O + 1,2-didodecanoyl-sn-glycerol 3-phosphate -> 1,2-Diacyl-sn-glycerol (didodecanoyl, n-C12:0) + Phosphate  (cytosol)

10. Diacylglycerol kinase (n-C12:0)
   1,2-Diacyl-sn-glycerol (didodecanoyl, n-C12:0) + ATP -> ADP + H+ + 1,2-didodecanoyl-sn-glycerol 3-phosphate  (cytosol)
   Genes: WP_008939430.1

11. Acylphosphatase (C12:0)
   Dodecanoly-phosphate (n-C12:0) + H2O -> Dodecanoate (n-C12:0) + 2 H+ + Phosphate  (cytosol)
   Genes: WP_008938215.1

12. 2-acyl-glycerophospho-ethanolamine acyltransferase (n-C12:0)
   2-Acyl-sn-glycero-3-phosphoethanolamine (n-C12:0) + ATP + Dodecanoate (n-C12:0) -> AMP + Phosphatidylethanolamine (didodecanoyl, n-C12:0) + Diphosphate  (cytosol)
   Genes: WP_008940038.1

13. 2-acyl-glycerophospho-glycerol acyltransferase (n-C12:0)
   2-Acyl-sn-glycero-3-phosphoglycerol (n-C12:0) + ATP + Dodecanoate (n-C12:0) -> AMP + Phosphatidylglycerol (didodecanoyl, n-C12:0) + Diphosphate  (cytosol)
   Genes: WP_008940038.1

14. Acyl-(acyl carrier protein):phosphate acyltransferase (C14:0)
   H+ + Myristoyl-ACP (n-C14:0ACP) + Phosphate -> Acyl carrier protein + Tetradecanoyl-phosphate (n-C14:0)  (cytosol)
   Genes: WP_008938713.1 and WP_008938716.1

15. Acyl-phosphate:glycerol-3-phosphate acyltransferase (C14:0)
   Glycerol 3-phosphate + Tetradecanoyl-phosphate (n-C14:0) -> 1-tetradecanoyl-sn-glycerol 3-phosphate + H+ + Phosphate  (cytosol)
   Genes: WP_008940617.1

16. 1-tetradecanoyl-sn-glycerol 3-phosphate O-acyltransferase (n-C14:0), EC 2.3.1.51
   1-tetradecanoyl-sn-glycerol 3-phosphate + Myristoyl-ACP (n-C14:0ACP) -> Acyl carrier protein + 1,2-ditetradecanoyl-sn-glycerol 3-phosphate  (cytosol)
   Genes: WP_008939714.1

17. CDP-diacylglycerol synthetase (n-C14:0), EC 2.7.7.41
   CTP + H+ + 1,2-ditetradecanoyl-sn-glycerol 3-phosphate -> CDP-1,2-ditetradecanoylglycerol + Diphosphate  (cytosol)
   Genes: WP_008937777.1

18. Phosphatidylglycerol synthase (n-C14:0)
   CDP-1,2-ditetradecanoylglycerol + Glycerol 3-phosphate -> CMP + H+ + Phosphatidylglycerophosphate (ditetradecanoyl, n-C14:0)  (cytosol)
   Genes: WP_008937981.1 or WP_040886656.1

19. Phosphatidylserine syntase (n-C14:0)
   CDP-1,2-ditetradecanoylglycerol + L-Serine -> CMP + H+ + Phosphatidylserine (ditetradecanoyl, n-C14:0)  (cytosol)

20. Phosphatidylserine decarboxylase (n-C14:0)
   H+ + Phosphatidylserine (ditetradecanoyl, n-C14:0) -> CO2 + Phosphatidylethanolamine (ditetradecanoyl, n-C14:0)  (cytosol)

21. Phosphatidate phosphatase (n-C14:0)
   H2O + 1,2-ditetradecanoyl-sn-glycerol 3-phosphate -> 1,2-Diacyl-sn-glycerol (ditetradecanoyl, n-C14:0) + Phosphate  (cytosol)

22. Diacylglycerol kinase (n-C14:0)
   1,2-Diacyl-sn-glycerol (ditetradecanoyl, n-C14:0) + ATP -> ADP + H+ + 1,2-ditetradecanoyl-sn-glycerol 3-phosphate  (cytosol)
   Genes: WP_008939430.1

23. Acylphosphatase (C14:0)
   H2O + Tetradecanoyl-phosphate (n-C14:0) -> 2 H+ + Phosphate + Tetradecanoate (n-C14:0)  (cytosol)
   Genes: WP_008938215.1

24. 2-acyl-glycerophospho-ethanolamine acyltransferase (n-C14:0)
   2-Acyl-sn-glycero-3-phosphoethanolamine (n-C14:0) + ATP + Tetradecanoate (n-C14:0) -> AMP + Phosphatidylethanolamine (ditetradecanoyl, n-C14:0) + Diphosphate  (cytosol)
   Genes: WP_008940038.1

25. 2-acyl-glycerophospho-glycerol acyltransferase (n-C14:0)
   2-Acyl-sn-glycero-3-phosphoglycerol (n-C14:0) + ATP + Tetradecanoate (n-C14:0) -> AMP + Phosphatidylglycerol (ditetradecanoyl, n-C14:0) + Diphosphate  (cytosol)
   Genes: WP_008940038.1

26. Acyl-(acyl carrier protein):phosphate acyltransferase (C14:1)
   H+ + Phosphate + Cis-tetradec-7-enoyl-[acyl-carrier protein] (n-C14:1) -> Acyl carrier protein + Tetradecanoyl-phosphate (n-C14:1)  (cytosol)
   Genes: WP_008938713.1 and WP_008938716.1

27. Acyl-phosphate:glycerol-3-phosphate acyltransferase (C14:1)
   Glycerol 3-phosphate + Tetradecanoyl-phosphate (n-C14:1) -> 1-tetradec-7-enoyl-sn-glycerol 3-phosphate + H+ + Phosphate  (cytosol)
   Genes: WP_008940617.1

28. 1-tetradec-7-enoyl-sn-glycerol 3-phosphate O-acyltransferase (n-C14:1), EC 2.3.1.51
   1-tetradec-7-enoyl-sn-glycerol 3-phosphate + Cis-tetradec-7-enoyl-[acyl-carrier protein] (n-C14:1) -> Acyl carrier protein + 1,2-ditetradec-7-enoyl-sn-glycerol 3-phosphate  (cytosol)
   Genes: WP_008939714.1

29. CDP-diacylglycerol synthetase (n-C14:1), EC 2.7.7.41
   CTP + H+ + 1,2-ditetradec-7-enoyl-sn-glycerol 3-phosphate -> CDP-1,2-ditetradec-7-enoylglycerol + Diphosphate  (cytosol)
   Genes: WP_008937777.1

30. Phosphatidylglycerol synthase (n-C14:1)
   CDP-1,2-ditetradec-7-enoylglycerol + Glycerol 3-phosphate -> CMP + H+ + Phosphatidylglycerophosphate (ditetradec-7-enoyl, n-C14:1)  (cytosol)
   Genes: WP_008937981.1 or WP_040886656.1

31. Phosphatidylserine syntase (n-C14:1)
   CDP-1,2-ditetradec-7-enoylglycerol + L-Serine -> CMP + H+ + Phosphatidylserine (ditetradec-7-enoyl, n-C14:1)  (cytosol)

32. Phosphatidylserine decarboxylase (n-C14:1)
   H+ + Phosphatidylserine (ditetradec-7-enoyl, n-C14:1) -> CO2 + Phosphatidylethanolamine (ditetradec-7-enoyl, n-C14:1)  (cytosol)

33. Phosphatidate phosphatase (n-C14:1)
   H2O + 1,2-ditetradec-7-enoyl-sn-glycerol 3-phosphate -> 1,2-Diacyl-sn-glycerol (ditetradec-7-enoyl, n-C14:1) + Phosphate  (cytosol)

34. Diacylglycerol kinase (n-C14:1)
   1,2-Diacyl-sn-glycerol (ditetradec-7-enoyl, n-C14:1) + ATP -> ADP + H+ + 1,2-ditetradec-7-enoyl-sn-glycerol 3-phosphate  (cytosol)
   Genes: WP_008939430.1

35. Acylphosphatase (C14:1)
   H2O + Tetradecanoyl-phosphate (n-C14:1) -> 2 H+ + Phosphate + Tetradecenoate (n-C14:1)  (cytosol)
   Genes: WP_008938215.1

36. 2-acyl-glycerophospho-ethanolamine acyltransferase (n-C14:1)
   2-Acyl-sn-glycero-3-phosphoethanolamine (n-C14:1) + ATP + Tetradecenoate (n-C14:1) -> AMP + Phosphatidylethanolamine (ditetradec-7-enoyl, n-C14:1) + Diphosphate  (cytosol)
   Genes: WP_008940038.1

37. 2-acyl-glycerophospho-glycerol acyltransferase (n-C14:1)
   2-Acyl-sn-glycero-3-phosphoglycerol (n-C14:1) + ATP + Tetradecenoate (n-C14:1) -> AMP + Phosphatidylglycerol (ditetradec-7-enoyl, n-C14:1) + Diphosphate  (cytosol)
   Genes: WP_008940038.1

38. Acyl-(acyl carrier protein):phosphate acyltransferase (C16:0)
   H+ + Palmitoyl-ACP (n-C16:0ACP) + Phosphate -> Acyl carrier protein + Hexadecanoyl-phosphate (n-C16:0)  (cytosol)
   Genes: WP_008938713.1 and WP_008938716.1

39. Acyl-phosphate:glycerol-3-phosphate acyltransferase (C16:0)
   Glycerol 3-phosphate + Hexadecanoyl-phosphate (n-C16:0) -> 1-hexadecanoyl-sn-glycerol 3-phosphate + H+ + Phosphate  (cytosol)
   Genes: WP_008940617.1

40. 1-hexadecanoyl-sn-glycerol 3-phosphate O-acyltransferase (n-C16:0), EC 2.3.1.51
   1-hexadecanoyl-sn-glycerol 3-phosphate + Palmitoyl-ACP (n-C16:0ACP) -> Acyl carrier protein + 1,2-dihexadecanoyl-sn-glycerol 3-phosphate  (cytosol)
   Genes: WP_008938507.1 or WP_008939714.1 or WP_008939773.1

41. CDP-diacylglycerol synthetase (n-C16:0), EC 2.7.7.41
   CTP + H+ + 1,2-dihexadecanoyl-sn-glycerol 3-phosphate -> CDP-1,2-dihexadecanoylglycerol + Diphosphate  (cytosol)
   Genes: WP_008937777.1

42. CDPPT160
   CDP-1,2-dihexadecanoylglycerol + Myo-Inositol -> CMP + H+ + Phosphatidyl 1D myo inositol  (cytosol)

43. Phosphatidylglycerol synthase (n-C16:0), EC 2.7.8.5
   CDP-1,2-dihexadecanoylglycerol + Glycerol 3-phosphate -> CMP + H+ + Phosphatidylglycerophosphate (dihexadecanoyl, n-C16:0)  (cytosol)
   Genes: WP_008937981.1 or WP_040886656.1

44. Phosphatidylglycerol phosphate phosphatase (n-C16:0), EC 3.1.3.27
   H2O + Phosphatidylglycerophosphate (dihexadecanoyl, n-C16:0) -> Phosphatidylglycerol (dihexadecanoyl, n-C16:0) + Phosphate  (cytosol)
   Genes: WP_008940788.1

45. Phosphatidylserine syntase (n-C16:0), EC 2.7.8.8
   CDP-1,2-dihexadecanoylglycerol + L-Serine -> CMP + H+ + Phosphatidylserine (dihexadecanoyl, n-C16:0)  (cytosol)
   Genes: WP_008940825.1

46. Phosphatidylserine decarboxylase (n-C16:0), EC 4.1.1.65
   H+ + Phosphatidylserine (dihexadecanoyl, n-C16:0) -> CO2 + Phosphatidylethanolamine (dihexadecanoyl, n-C16:0)  (cytosol)
   Genes: WP_008939009.1

47. Acylphosphatase (C16:0)
   H2O + Hexadecanoyl-phosphate (n-C16:0) -> 2 H+ + Hexadecanoate (n-C16:0) + Phosphate  (cytosol)
   Genes: WP_008938215.1

48. 2-acyl-glycerophospho-ethanolamine acyltransferase (n-C16:0), EC 2.3.1.40
   2-Acyl-sn-glycero-3-phosphoethanolamine (n-C16:0) + ATP + Hexadecanoate (n-C16:0) -> AMP + Phosphatidylethanolamine (dihexadecanoyl, n-C16:0) + Diphosphate  (cytosol)
   Genes: WP_008940038.1

49. 2-acyl-glycerophospho-glycerol acyltransferase (n-C16:0)
   2-Acyl-sn-glycero-3-phosphoglycerol (n-C16:0) + ATP + Hexadecanoate (n-C16:0) -> AMP + Phosphatidylglycerol (dihexadecanoyl, n-C16:0) + Diphosphate  (cytosol)
   Genes: WP_008940038.1

50. Acyl-(acyl carrier protein):phosphate acyltransferase (C16:1)
   H+ + Cis-hexadec-9-enoyl-[acyl-carrier protein] (n-C16:1) + Phosphate -> Acyl carrier protein + Hexadecanoyl-phosphate (n-C16:1)  (cytosol)
   Genes: WP_008938713.1 and WP_008938716.1

51. Acyl-phosphate:glycerol-3-phosphate acyltransferase (C16:1)
   Glycerol 3-phosphate + Hexadecanoyl-phosphate (n-C16:1) -> 1-hexadec-9-enoyl-sn-glycerol 3-phosphate + H+ + Phosphate  (cytosol)
   Genes: WP_008940617.1

52. 1-hexadec-7-enoyl-sn-glycerol 3-phosphate O-acyltransferase (n-C16:1), EC 2.3.1.51
   1-hexadec-9-enoyl-sn-glycerol 3-phosphate + Cis-hexadec-9-enoyl-[acyl-carrier protein] (n-C16:1) -> Acyl carrier protein + 1,2-dihexadec-9-enoyl-sn-glycerol 3-phosphate  (cytosol)
   Genes: WP_008938507.1 or WP_008939714.1 or WP_008939773.1

53. CDP-diacylglycerol synthetase (n-C16:1), EC 2.7.7.41
   CTP + H+ + 1,2-dihexadec-9-enoyl-sn-glycerol 3-phosphate -> CDP-1,2-dihexadec-9-enoylglycerol + Diphosphate  (cytosol)
   Genes: WP_008937777.1

54. Phosphatidylglycerol synthase (n-C16:1), EC 2.7.8.5
   CDP-1,2-dihexadec-9-enoylglycerol + Glycerol 3-phosphate -> CMP + H+ + Phosphatidylglycerophosphate (dihexadec-9-enoyl, n-C16:1)  (cytosol)
   Genes: WP_008937981.1 or WP_040886656.1

55. Phosphatidylglycerol phosphate phosphatase (n-C16:1), EC 3.1.3.27
   H2O + Phosphatidylglycerophosphate (dihexadec-9-enoyl, n-C16:1) -> Phosphatidylglycerol (dihexadec-9-enoyl, n-C16:1) + Phosphate  (cytosol)
   Genes: WP_008940788.1

56. Phosphatidylserine syntase (n-C16:1), EC 2.7.8.8
   CDP-1,2-dihexadec-9-enoylglycerol + L-Serine -> CMP + H+ + Phosphatidylserine (dihexadec-9-enoyl, n-C16:1)  (cytosol)
   Genes: WP_008940825.1

57. Phosphatidylserine decarboxylase (n-C16:1), EC 4.1.1.65
   H+ + Phosphatidylserine (dihexadec-9-enoyl, n-C16:1) -> CO2 + Phosphatidylethanolamine (dihexadec-9enoyl, n-C16:1)  (cytosol)
   Genes: WP_008939009.1

58. Acylphosphatase (C16:1)
   H2O + Hexadecanoyl-phosphate (n-C16:1) -> 2 H+ + Hexadecenoate (n-C16:1) + Phosphate  (cytosol)
   Genes: WP_008938215.1

59. 2-acyl-glycerophospho-ethanolamine acyltransferase (n-C16:1)
   2-Acyl-sn-glycero-3-phosphoethanolamine (n-C16:1) + ATP + Hexadecenoate (n-C16:1) -> AMP + Phosphatidylethanolamine (dihexadec-9enoyl, n-C16:1) + Diphosphate  (cytosol)
   Genes: WP_008940038.1

60. 2-acyl-glycerophospho-glycerol acyltransferase (n-C16:1)
   2-Acyl-sn-glycero-3-phosphoglycerol (n-C16:1) + ATP + Hexadecenoate (n-C16:1) -> AMP + Phosphatidylglycerol (dihexadec-9-enoyl, n-C16:1) + Diphosphate  (cytosol)
   Genes: WP_008940038.1

61. Acyl-(acyl carrier protein):phosphate acyltransferase (C18:0)
   H+ + Octadecanoyl-ACP (n-C18:0ACP) + Phosphate -> Acyl carrier protein + Octadecanoyl-phosphate (n-C18:0)  (cytosol)
   Genes: WP_008938713.1 and WP_008938716.1

62. Acyl-phosphate:glycerol-3-phosphate acyltransferase (C18:0)
   Glycerol 3-phosphate + Octadecanoyl-phosphate (n-C18:0) -> 1-octadecanoyl-sn-glycerol 3-phosphate + H+ + Phosphate  (cytosol)
   Genes: WP_008940617.1

63. 1-octadecanoyl-sn-glycerol 3-phosphate O-acyltransferase (n-C18:0), EC 2.3.1.51
   1-octadecanoyl-sn-glycerol 3-phosphate + Octadecanoyl-ACP (n-C18:0ACP) -> Acyl carrier protein + 1,2-dioctadecanoyl-sn-glycerol 3-phosphate  (cytosol)
   Genes: WP_008938507.1 or WP_008939714.1 or WP_008939773.1

64. CDP-diacylglycerol synthetase (n-C18:0), EC 2.7.7.41
   CTP + H+ + 1,2-dioctadecanoyl-sn-glycerol 3-phosphate -> CDP-1,2-dioctadecanoylglycerol + Diphosphate  (cytosol)
   Genes: WP_008937777.1

65. Phosphatidylglycerol synthase (n-C18:0), EC 2.7.8.5
   CDP-1,2-dioctadecanoylglycerol + Glycerol 3-phosphate -> CMP + H+ + Phosphatidylglycerophosphate (dioctadecanoyl, n-C18:0)  (cytosol)
   Genes: WP_008937981.1 or WP_040886656.1

66. Phosphatidylglycerol phosphate phosphatase (n-C18:0), EC 3.1.3.27
   H2O + Phosphatidylglycerophosphate (dioctadecanoyl, n-C18:0) -> Phosphatidylglycerol (dioctadecanoyl, n-C18:0) + Phosphate  (cytosol)
   Genes: WP_008940788.1

67. Phosphatidylserine syntase (n-C18:0), EC 2.7.8.8
   CDP-1,2-dioctadecanoylglycerol + L-Serine -> CMP + H+ + Phosphatidylserine (dioctadecanoyl, n-C18:0)  (cytosol)
   Genes: WP_008940825.1

68. Phosphatidylserine decarboxylase (n-C18:0), EC 4.1.1.65
   H+ + Phosphatidylserine (dioctadecanoyl, n-C18:0) -> CO2 + Phosphatidylethanolamine (dioctadecanoyl, n-C18:0)  (cytosol)
   Genes: WP_008939009.1

69. Phosphatidate phosphatase (n-C18:0)
   H2O + 1,2-dioctadecanoyl-sn-glycerol 3-phosphate -> 1,2-Diacyl-sn-glycerol (dioctadecanoyl, n-C18:0) + Phosphate  (cytosol)

70. Diacylglycerol kinase (n-C18:0)
   1,2-Diacyl-sn-glycerol (dioctadecanoyl, n-C18:0) + ATP -> ADP + H+ + 1,2-dioctadecanoyl-sn-glycerol 3-phosphate  (cytosol)
   Genes: WP_008939430.1

71. Acylphosphatase (C18:0)
   H2O + Octadecanoyl-phosphate (n-C18:0) -> 2 H+ + Octadecanoate (n-C18:0) + Phosphate  (cytosol)
   Genes: WP_008938215.1

72. 2-acyl-glycerophospho-ethanolamine acyltransferase (n-C18:0), EC 2.3.1.40
   2-Acyl-sn-glycero-3-phosphoethanolamine (n-C18:0) + ATP + Octadecanoate (n-C18:0) -> AMP + Phosphatidylethanolamine (dioctadecanoyl, n-C18:0) + Diphosphate  (cytosol)
   Genes: WP_008940038.1

73. 2-acyl-glycerophospho-glycerol acyltransferase (n-C18:0)
   2-Acyl-sn-glycero-3-phosphoglycerol (n-C18:0) + ATP + Octadecanoate (n-C18:0) -> AMP + Phosphatidylglycerol (dioctadecanoyl, n-C18:0) + Diphosphate  (cytosol)
   Genes: WP_008940038.1

74. Acyl-(acyl carrier protein):phosphate acyltransferase (C18:1)
   H+ + Cis-octadec-11-enoyl-[acyl-carrier protein] (n-C18:1) + Phosphate -> Acyl carrier protein + Octadecanoyl-phosphate (n-C18:1)  (cytosol)
   Genes: WP_008938713.1 and WP_008938716.1

75. Acyl-phosphate:glycerol-3-phosphate acyltransferase (C18:1)
   Glycerol 3-phosphate + Octadecanoyl-phosphate (n-C18:1) -> 1-octadec-11-enoyl-sn-glycerol 3-phosphate + H+ + Phosphate  (cytosol)
   Genes: WP_008940617.1

76. 1-octadec-7-enoyl-sn-glycerol 3-phosphate O-acyltransferase (n-C18:1), EC 2.3.1.51
   1-octadec-11-enoyl-sn-glycerol 3-phosphate + Cis-octadec-11-enoyl-[acyl-carrier protein] (n-C18:1) -> Acyl carrier protein + 1,2-dioctadec-11-enoyl-sn-glycerol 3-phosphate  (cytosol)
   Genes: WP_008938507.1 or WP_008939714.1 or WP_008939773.1

77. CDP-diacylglycerol synthetase (n-C18:1), EC 2.7.7.41
   CTP + H+ + 1,2-dioctadec-11-enoyl-sn-glycerol 3-phosphate -> CDP-1,2-dioctadec-11-enoylglycerol + Diphosphate  (cytosol)
   Genes: WP_008937777.1

78. Phosphatidylglycerol synthase (n-C18:1), EC 2.7.8.5
   CDP-1,2-dioctadec-11-enoylglycerol + Glycerol 3-phosphate -> CMP + H+ + Phosphatidylglycerophosphate (dioctadec-11-enoyl, n-C18:1)  (cytosol)
   Genes: WP_008937981.1 or WP_040886656.1

79. Phosphatidylglycerol phosphate phosphatase (n-C18:1), EC 3.1.3.27
   H2O + Phosphatidylglycerophosphate (dioctadec-11-enoyl, n-C18:1) -> Phosphatidylglycerol (dioctadec-11-enoyl, n-C18:1) + Phosphate  (cytosol)
   Genes: WP_008940788.1

80. Phosphatidylserine syntase (n-C18:1), EC 2.7.8.8
   CDP-1,2-dioctadec-11-enoylglycerol + L-Serine -> CMP + H+ + Phosphatidylserine (dioctadec-11-enoyl, n-C18:1)  (cytosol)
   Genes: WP_008940825.1

81. Phosphatidylserine decarboxylase (n-C18:1), EC 4.1.1.65
   H+ + Phosphatidylserine (dioctadec-11-enoyl, n-C18:1) -> CO2 + Phosphatidylethanolamine (dioctadec-11-enoyl, n-C18:1)  (cytosol)
   Genes: WP_008939009.1

82. Phosphatidate phosphatase (n-C18:1)
   H2O + 1,2-dioctadec-11-enoyl-sn-glycerol 3-phosphate -> 1,2-Diacyl-sn-glycerol (dioctadec-11-enoyl, n-C18:1) + Phosphate  (cytosol)

83. Diacylglycerol kinase (n-C18:1)
   1,2-Diacyl-sn-glycerol (dioctadec-11-enoyl, n-C18:1) + ATP -> ADP + H+ + 1,2-dioctadec-11-enoyl-sn-glycerol 3-phosphate  (cytosol)
   Genes: WP_008939430.1

84. Acylphosphatase (C18:1)
   H2O + Octadecanoyl-phosphate (n-C18:1) -> 2 H+ + Octadecenoate (n-C18:1) + Phosphate  (cytosol)
   Genes: WP_008938215.1

85. 2-acyl-glycerophospho-ethanolamine acyltransferase (n-C18:1)
   2-Acyl-sn-glycero-3-phosphoethanolamine (n-C18:1) + ATP + Octadecenoate (n-C18:1) -> AMP + Phosphatidylethanolamine (dioctadec-11-enoyl, n-C18:1) + Diphosphate  (cytosol)
   Genes: WP_008940038.1

86. 2-acyl-glycerophospho-glycerol acyltransferase (n-C18:1)
   2-Acyl-sn-glycero-3-phosphoglycerol (n-C18:1) + ATP + Octadecenoate (n-C18:1) -> AMP + Phosphatidylglycerol (dioctadec-11-enoyl, n-C18:1) + Diphosphate  (cytosol)
   Genes: WP_008940038.1

87. Diacylglycerol kinase (n-C16:0), EC 2.7.1.107
   1,2-Diacyl-sn-glycerol (dihexadecanoyl, n-C16:0) + ATP -> ADP + H+ + 1,2-dihexadecanoyl-sn-glycerol 3-phosphate  (cytosol)
   Genes: WP_008939430.1

88. Diacylglycerol kinase (n-C16:1)
   1,2-Diacyl-sn-glycerol (dihexadec-9-enoyl, n-C16:1) + ATP -> ADP + H+ + 1,2-dihexadec-9-enoyl-sn-glycerol 3-phosphate  (cytosol)
   Genes: WP_008939430.1

89. Glycerophosphodiester phosphodiesterase (Glycerophosphoglycerol), EC 3.1.4.46
   Glycerophosphoglycerol + H2O -> Glycerol + Glycerol 3-phosphate + H+  (cytosol)
   Genes: WP_008938748.1

90. Glycerol-3-phosphate acyltransferase (C12:0), EC 2.3.1.15
   Dodecanoyl-ACP (n-C12:0ACP) + Glycerol 3-phosphate -> 1-dodecanoyl-sn-glycerol 3-phosphate + Acyl carrier protein  (cytosol)
   Genes: WP_008937446.1